MapMan bin: DNA damage response > nucleotide excision repair (NER) > global genome nucleotide excision repair (GG-NER) > UV-damaged DNA-binding protein (UV-DDB) heterodimer > ubiquitination complex adapter component DDB1
Species: Triticum aestivum
Database: MapMan bin assignment (PLAZA 5.0)
Identifier: 14.6.1.3.1
Parent bin: DNA damage response > nucleotide excision repair (NER) > global genome nucleotide excision repair (GG-NER) > UV-damaged DNA-binding protein (UV-DDB) heterodimer

Genes assigned to this bin (4):
- TraesCS1B03G1260800
- LOC123061365 (DNA damage-binding protein 1)
- LOC123070011 (DNA damage-binding protein 1-like)
- LOC123183372 (DNA damage-binding protein 1)
